A KEGG organism pathway
Organism: Sporomusa paucivorans (Prokaryotes > Bacteria > other Bacillota > Sporomusa)
The steps and any description are KEGG's general ones. This genome's genes are matched to them by orthology.
Only part of this genome's gene assignments is listed here.

Reactions:
  Phylloquinone => Phylloquinol. Phylloquinone + NADH + H+ <=> Phylloquinol + NAD+ (R03816, EC 1.6.5.2). Catalysed by NAD(P)H dehydrogenase (quinone): fldA (SPX_04020).
  Menaquinone => Menaquinol. Menaquinone + H+ + NADH <=> Menaquinol + NAD+ (R02964, EC 1.6.5.2). Catalysed by NAD(P)H dehydrogenase (quinone): fldA.

This pathway is Ubiquinone and other terpenoid-quinone biosynthesis - Sporomusa paucivorans.
KEGG pathway spax00130
Class: Metabolism > Metabolism of cofactors and vitamins
